Tyrosine, Tryptophan, and Phenylalanine Metabolism in Arenimonas composti TR7 09 DSM 18010
Subsystem of EMBL GEMs Arenimonas composti TR7 09 DSM 18010, a genome-scale metabolic model of Arenimonas composti TR7 09 DSM 18010. It holds 19 reactions and 22 genes.
The model file names no subsystems; reactions are grouped by the subsystem or pathway that their identifiers have in BiGG, VMH, KEGG or MetaCyc, so a group may be only a fragment of its pathway.

1. 3-deoxy-D-arabino-heptulosonate 7-phosphate synthetase (DDPA), EC 2.5.1.54
   D-Erythrose 4-phosphate + H2O + Phosphoenolpyruvate -> 2-Dehydro-3-deoxy-D-arabino-heptonate 7-phosphate + Phosphate  (cytosol)
   Genes: WP_051239333.1

2. 3-dehydroquinate synthase (DHQS), EC 4.2.3.4
   2-Dehydro-3-deoxy-D-arabino-heptonate 7-phosphate -> 3-Dehydroquinate + Phosphate  (cytosol)
   Genes: WP_026816644.1

3. 3-dehydroquinate dehydratase, irreversible (DHQTi), EC 4.2.1.10
   3-Dehydroquinate -> 3-Dehydroshikimate + H2O  (cytosol)
   Genes: WP_026817386.1

4. Shikimate dehydrogenase (SHK3Dr), EC 1.1.1.282
   3-Dehydroshikimate + H+ + NADPH <-> NADP+ + Shikimate  (cytosol)
   Genes: WP_026817506.1

5. Shikimate kinase (SHKK), EC 2.7.1.71
   ATP + Shikimate -> ADP + H+ + Shikimate 5-phosphate  (cytosol)
   Genes: WP_026816645.1

6. 3-phosphoshikimate 1-carboxyvinyltransferase (PSCVT), EC 2.5.1.19
   Phosphoenolpyruvate + Shikimate 5-phosphate <-> 5-O-(1-Carboxyvinyl)-3-phosphoshikimate + Phosphate  (cytosol)
   Genes: WP_026816096.1

7. Chorismate synthase (CHORS), EC 4.2.3.5
   5-O-(1-Carboxyvinyl)-3-phosphoshikimate -> Chorismate + Phosphate  (cytosol)
   Genes: WP_026815723.1

8. Anthranilate synthase (ANS), EC 4.1.3.27
   Chorismate + L-Glutamine -> Anthranilate + L-Glutamate + H+ + Pyruvate  (cytosol)
   Genes: WP_026815987.1 or (WP_026816444.1 and WP_026816449.1) or (WP_026816449.1 and WP_026817672.1)

9. Anthranilate phosphoribosyltransferase (ANPRT), EC 2.4.2.18
   Anthranilate + 5-Phospho-alpha-D-ribose 1-diphosphate -> Diphosphate + N-(5-Phospho-D-ribosyl)anthranilate  (cytosol)
   Genes: WP_081683289.1

10. Phosphoribosylanthranilate isomerase (irreversible) (PRAIi), EC 5.3.1.24
   N-(5-Phospho-D-ribosyl)anthranilate -> 1-(2-Carboxyphenylamino)-1-deoxy-D-ribulose 5-phosphate  (cytosol)
   Genes: WP_026815727.1

11. Indole-3-glycerol-phosphate synthase (IGPS), EC 4.1.1.48
   1-(2-Carboxyphenylamino)-1-deoxy-D-ribulose 5-phosphate + H+ -> C'-(3-Indolyl)-glycerol 3-phosphate + CO2 + H2O  (cytosol)
   Genes: WP_051239536.1

12. Tryptophan synthase (indoleglycerol phosphate) (TRPS1), EC 4.2.1.20
   C'-(3-Indolyl)-glycerol 3-phosphate + L-Serine -> Glyceraldehyde 3-phosphate + H2O + L-Tryptophan  (cytosol)
   Genes: WP_026815728.1 and WP_026815729.1

13. Tryptophan synthase (indoleglycerol phosphate) (TRPS3), EC 4.2.1.20
   C'-(3-Indolyl)-glycerol 3-phosphate -> Glyceraldehyde 3-phosphate + Indole  (cytosol)
   Genes: WP_026815729.1

14. Tryptophan synthase (indole) (TRPS2), EC 4.2.1.20
   Indole + L-Serine -> H2O + L-Tryptophan  (cytosol)
   Genes: WP_026815728.1

15. Phenylalanine transaminase (PHETA1), EC 2.6.1.9
   2-Oxoglutarate + L-Phenylalanine <-> L-Glutamate + Phenylpyruvate  (cytosol)
   Genes: WP_026815628.1 or WP_026815692.1 or WP_026815791.1 or WP_026816097.1 or WP_026816903.1

16. Tyrosine transaminase (TYRTA), EC 2.6.1.1, 2.6.1.5, 2.6.1.57
   2-Oxoglutarate + L-Tyrosine <-> 3-(4-Hydroxyphenyl)pyruvate + L-Glutamate  (cytosol)
   Genes: WP_026815628.1 or WP_026815692.1 or WP_026815791.1 or WP_026816097.1

17. Chorismate mutase (CHORM), EC 5.4.99.5
   Chorismate -> Prephenate  (cytosol)
   Genes: WP_026816098.1

18. Prephenate dehydrogenase (PPND), EC 1.3.1.12
   NAD+ + Prephenate -> 3-(4-Hydroxyphenyl)pyruvate + CO2 + NADH  (cytosol)
   Genes: WP_026816096.1

19. Prephenate dehydratase (PPNDH), EC 4.2.1.91
   H+ + Prephenate -> CO2 + H2O + Phenylpyruvate  (cytosol)
   Genes: WP_026816098.1